L-methionine biosynthesis via salvage pathway in Gymnopus androsaceus JB14

Class: Amino-acid biosynthesis. Proteins placed by automatic annotation (unreviewed entries).

Sub-pathway: S-methyl-5-thio-alpha-D-ribose 1-phosphate from S-methyl-5'-thioadenosine (phosphorylase route)
Step 1 of 1: S-methyl-5'-thioadenosine phosphorylase (EC 2.4.2.28). Genes: BT96DRAFT_481741 (A0A6A4I0Z8)
  S-methyl-5'-thioadenosine + phosphate = 5-(methylsulfanyl)-alpha-D-ribose 1-phosphate + adenine [RHEA:11852]

Sub-pathway: L-methionine from S-methyl-5-thio-alpha-D-ribose 1-phosphate
Step 5 of 6: acireductone dioxygenase (Ni(2+)-requiring) (EC 1.13.11.53); acireductone dioxygenase (Fe(2+)-requiring) (EC 1.13.11.54). Genes: ADI1 (BT96DRAFT_964667, A0A6A4I097)
  1,2-dihydroxy-5-(methylsulfanyl)pent-1-en-3-one + O2 = 3-(methylsulfanyl)propanoate + CO + formate + 2 H(+) [RHEA:14161]
  1,2-dihydroxy-5-(methylsulfanyl)pent-1-en-3-one + O2 = 4-methylsulfanyl-2-oxobutanoate + formate + 2 H(+) [RHEA:24504]
